Organism: Hordeum vulgare
Source: MapMan bin assignment (PLAZA 5.0)

Genes assigned to this bin (2):
- Horvu_MOREX_7H01G299800
- Horvu_MOREX_5H01G423100

MapMan bin: Solute transport > carrier-mediated transport > IT superfamily > DASS family > di-/tricarboxylate transporter (TDT)
Identifier: 24.2.7.1.1
Parent bin: Solute transport > carrier-mediated transport > IT superfamily > DASS family
